Organism: Triticum dicoccoides
Source: MapMan bin assignment (PLAZA 5.0)

Genes assigned to this bin (4):
LOC119268870 LOC119276826 LOC119349029 TRIDC1AG050270

MapMan bin: External stimuli response > temperature > heat response > cytosolic chaperone (Hsp101)
Identifier: 26.4.2.3
Parent bin: External stimuli response > temperature > heat response
